Corynebacterium-Pseudopelargi (paromita98/RECONSTRUCTION-OF-GENOME-SCALE-METABOLIC-MODEL): NAD biosynthesis from 2-amino-3-carboxymuconate semialdehyde
Organism: Corynebacterium pseudopelargi
3 reactions and 2 genes.

- ATP + Nicotinamide ribonucleotide ⇌ PPi + NAD in the cytosol. ATP:nicotinamide-nucleotide adenylyltransferase (EC 2.7.7.18), encoded by NZ_CP033898_1_573096_573707. KEGG R00137; MetaNetX MNXR95841.
- ATP + Nicotinate ribonucleotide ⇌ PPi + Deamido-NAD in the cytosol. ATP:nicotinamide-nucleotide adenylyltransferase (EC 2.7.7.18), encoded by NZ_CP033898_1_573096_573707. KEGG R03005; MetaNetX MNXR101978.
- NH3 + ATP + Deamido-NAD → PPi + 2 H+ + NAD + AMP in the cytosol. deamido-NAD+:ammonia ligase (AMP-forming) (EC 6.3.1.5), encoded by NZ_CP033898_1_479416_478607. KEGG R00189; MetaNetX MNXR101897.

Genes: NZ_CP033898_1_573096_573707, NZ_CP033898_1_479416_478607